Organism: Homo sapiens
Evidence: text mining, prediction, high-throughput screens or automatic expansion of pathway diagrams; not curated as such by hand

Text-mined or predicted regulation:
EGF (Pro-epidermal growth factor) acts on [this gene product] [BEL-Large-Corpus; PMID 17081983]
Transcription factors without a cited paper, each regulates transcription of [this gene product]: CTCF, E2F4, EGR1, ETS1, FOS, FOXA1, STAT1, TAL1, TFAP2C [PAZAR, DoRothEA confidence D]; ELF1 [ENCODE-proximal]; MITF [HOCOMOCO, PAZAR, DoRothEA confidence C]
Phosphorylation at Thr233 by EGF [BEL-Large-Corpus; PMID 17081983]
Phosphorylation at Ser234 by EGF [BEL-Large-Corpus; PMID 17081983]

Target: RMC1
Identifier: Q96DM3
Protein name: Regulator of MON1-CCZ1 complex